Organism: Spirodela polyrhiza
Source: MapMan bin assignment (PLAZA 5.0)

Genes assigned to this bin (1):
- Spipo12G0059500

MapMan bin: Solute transport > carrier-mediated transport > CDF superfamily > CDF family > metal cation transporter
Identifier: 24.2.9.2.4
Parent bin: Solute transport > carrier-mediated transport > CDF superfamily > CDF family
